Organism: Helianthus annuus

Inferred computationally, by protein orthology, from the curated rice pathway; names of forms and residue numbers follow that pathway's proteins.

Steps (the source gives no order; links and order are inferred where one step's product is used by another):

Step 1. Expression of OsNAC2
Outputs: Homologues of OsNAC2
Compartment: nucleoplasm
Activators (+): ABA | sodium chloride
Where:
  Homologues of OsNAC2 = any of LOC110912305, LOC110879166, LOC110917227, LOC110941704, LOC110912487
  ABA = (+)-abscisate
Followed by: step 3

Step 2. Transcription of OsNAC1/OMTN1 in response to salinity
Outputs: Homologues of OsNAC2
Compartment: nucleoplasm
Followed by: step 3

Step 3. Expression of OsSAPK1
Outputs: SAPK1 (LOC110868435)
Compartment: nucleoplasm
Inhibited by: Homologues of OsNAC2

Step 4. Expression of MPK5
Outputs: Homologues of MPK5
Compartment: nucleoplasm
Where:
  Homologues of MPK5 = any of MPK5 (LOC110939907), MPK5 (LOC110873325)

Step 5. Expression of MPK8
Outputs: Homologues of MPK8
Compartment: nucleoplasm
Where:
  Homologues of MPK8 = any of MPK8 (LOC110889792), MPK8 (LOC110912919), MPK8 (LOC110897519)

Step 6. Expression of MPK15
Outputs: Homologues of MPK15
Compartment: nucleoplasm
Activators (+): Homologues of SERF1
Where:
  Homologues of MPK15 = any of MPK15 (LOC110929328), MPK15 (LOC110877809)
  Homologues of SERF1 = any of LOC110891741, LOC110866303

Step 7. Expression of OsAB15
Outputs: Homologues of ABI5
Compartment: nucleoplasm
Where:
  Homologues of ABI5 = any of ABI5 (LOC110873324), ABI5 (LOC110889315)

Step 8. Expression of OsWRKY13
Outputs: Homologues of OsWRKY13
Compartment: nucleoplasm
Where:
  Homologues of OsWRKY13 = any of LOC110911726, LOC110937240, LOC110919788

Step 9. Expression of ACA7
Outputs: ACA7 (LOC110876470)
Compartment: plasma membrane
Inhibited by: Homologues of SERF1 [nucleoplasm]

Step 10. Transcription of OsNAC10 in response to salinity
Outputs: Homologues of OsNAC10
Compartment: nucleoplasm
Where:
  Homologues of OsNAC10 = any of LOC110894311, LOC110871839

Step 11. Transcription of ONAC131 in response to salinity
Outputs: Homologues of OsNAC10
Compartment: nucleoplasm
Activators (+): Homologues of OsDRAP1 (aka ERF48, OsERF48)
Where:
  Homologues of OsDRAP1 (aka ERF48, OsERF48) = any of LOC110912626, LOC110918938, LOC110941072, LOC110942307, LOC110889587

Step 12. Expression of NAC39 in response to drought and salinity
Outputs: LOC110923323
Compartment: nucleoplasm

Members (29): LOC110866303, LOC110868435, LOC110871839, LOC110873324, LOC110873325, LOC110876470, LOC110877809, LOC110879166, LOC110889315, LOC110889587, LOC110889792, LOC110891741, LOC110894311, LOC110897519, LOC110911726, LOC110912305, LOC110912487, LOC110912626, LOC110912919, LOC110917227, LOC110918938, LOC110919788, LOC110923323, LOC110929328, LOC110937240, LOC110939907, LOC110941072, LOC110941704, LOC110942307

These steps make up the pathway: TF network involved in salinity response
Plant Reactome R-HAN-9766881

Parent pathway: Response to salinity